One subsystem of EMBL GEMs Caenispirillum salinarum AK4, a genome-scale metabolic model of Caenispirillum salinarum AK4: 4 reactions and 6 genes.
The model file names no subsystems; reactions are grouped by the subsystem or pathway that their identifiers have in BiGG, VMH, KEGG or MetaCyc, so a group may be only a fragment of its pathway.

reaction | equation | compartment | EC | gene rule | PMID
2-oxoglutarate synthase (rev) | 2-Oxoglutarate + Coenzyme A + H+ + Oxidized ferredoxin -> CO2 + Succinyl-CoA + Reduced ferredoxin | cytosol | 1.2.7.3 | WP_009540321.1 and WP_009540322.1 | -
Pyruvate carboxylase | ATP + Bicarbonate + Pyruvate -> ADP + H+ + Oxaloacetate + Phosphate | cytosol | 6.4.1.1 | WP_009540803.1 | -
Pyruvate dehydrogenase (dihydrolipoamide dehydrogenase) reversible | Nicotinamide adenine dinucleotide + Dihydrolipoamide -> H+ + Nicotinamide adenine dinucleotide - reduced + Lipoamide | cytosol | 1.8.1.4 | WP_009540577.1 or WP_009541123.1 | -
Oxoglutarate dehydrogenase (lipoamide) | 2-Oxoglutarate + H+ + Lipoamide <-> CO2 + S Succinyldihydrolipoamide | cytosol | 1.2.4.2 | WP_009540579.1 | -

Subsystem: TCA cycle